Regulation of lipolysis in adipocytes - Hipposideros armiger (great roundleaf bat)
KEGG pathway hai04923
Organism: Hipposideros armiger (great roundleaf bat) (Eukaryotes > Animals > Mammals > Chiroptera)
The steps and any description are KEGG's general ones. This genome's genes are matched to them by orthology.
Class: Organismal Systems > Endocrine system

[Interactions and regulation (reference wiring, genes placed by orthology)]
  Corticosterone indirectly induces expression of PNPLA2.
  PNPLA2 binds ABHD5.
  TSHB activates TSHR.
  TSHR activates 109380071 [GNAS]/109380072 [GNAS].
  109380071 [GNAS]/109380072 [GNAS] activates ADCY1 group (ADCY1, ADCY2, ADCY3, ADCY4, ADCY5, ADCY6, ADCY7, ADCY8, ADCY9).
  ADCY1 group activates 3',5'-Cyclic AMP.
  3',5'-Cyclic AMP activates PRKACB/PRKACA.
  PRKACB/PRKACA activates PLIN1 and LIPE by phosphorylation.
  L-Adrenaline activates ADRB1/ADRB2/ADRB3.
  ADRB1/ADRB2/ADRB3 activates 109380071 [GNAS]/109380072 [GNAS].
  L-Noradrenaline activates ADRB1/ADRB2/ADRB3.
  CIDEC binds PLIN1.
  109387838 [FABP4] binds Fatty acid.
  NPPA activates NPR1.
  NPR1 activates 3',5'-Cyclic GMP.
  3',5'-Cyclic GMP activates PRKG1/PRKG2.
  PRKG1/PRKG2 activates PLIN1 and LIPE by phosphorylation.
  INS activates INSR.
  INSR activates IRS1 group (IRS1, IRS2, IRS4, 109374927 [IRS3]).
  INSR indirectly activates 109384153 [PLA2G16]/109384320 [PLA2G16].
  INSR indirectly represses expression of PNPLA2.
  109384153 [PLA2G16]/109384320 [PLA2G16] activates Arachidonate.
  IRS1 group activates PIK3CA group (PIK3CA, PIK3CD, PIK3CB, PIK3R3, PIK3R2, PIK3R1).
  PIK3CA group indirectly activates AKT2 group (AKT2, AKT1, AKT3, 109385878 [AKT]).
  AKT2 group activates PDE3B.
  Adenosine activates ADORA1.
  ADORA1 activates GNAI3/GNAI2/GNAI1.
  GNAI3/GNAI2/GNAI1 inhibits ADCY1 group.
  Prostaglandin E2 activates PTGER3.
  PTGER3 activates GNAI3/GNAI2/GNAI1.
  NPY activates NPY1R.
  NPY1R activates GNAI3/GNAI2/GNAI1.

[Genes]
  PTGS1 (109374968): prostaglandin G/H synthase 1 isoform X1 [K00509; EC 1.14.99.1]
  PIK3CA (109372681): phosphatidylinositol 4,5-bisphosphate 3-kinase catalytic subunit alpha isoform isoform X1 [K00922; EC 2.7.1.153]
  PIK3CD (109381238): phosphatidylinositol 4,5-bisphosphate 3-kinase catalytic subunit delta isoform [K00922; EC 2.7.1.153]
  PIK3CB (109394108): phosphatidylinositol 4,5-bisphosphate 3-kinase catalytic subunit beta isoform [K00922; EC 2.7.1.153]
  MGLL (109391258): monoglyceride lipase isoform X1 [K01054; EC 3.1.1.23]
  PIK3R3 (109373811): phosphatidylinositol 3-kinase regulatory subunit gamma isoform X1 [K02649]
  PIK3R2 (109382484): phosphatidylinositol 3-kinase regulatory subunit beta [K02649]
  PIK3R1 (109395865): phosphatidylinositol 3-kinase regulatory subunit alpha isoform X1 [K02649]
  ADRB1 (109392029): beta-1 adrenergic receptor [K04141]
  ADRB2 (109371751): beta-2 adrenergic receptor [K04142]
  ADRB3 (109393585): beta-3 adrenergic receptor [K04143]
  NPY1R (109386936): neuropeptide Y receptor type 1 [K04204]
  TSHR (109384686): thyrotropin receptor [K04249]
  PTGER3 (109388507): prostaglandin E2 receptor EP3 subtype isoform X1 [K04260]
  ADORA1 (109380484): adenosine receptor A1 isoform X1 [K04265]
  PRKACB (109385440): cAMP-dependent protein kinase catalytic subunit beta isoform X1 [K04345; EC 2.7.11.11]
  PRKACA (109394225): cAMP-dependent protein kinase catalytic subunit alpha isoform X1 [K04345; EC 2.7.11.11]
  AKT2 (109374859): RAC-beta serine/threonine-protein kinase [K04456; EC 2.7.11.1]
  AKT1 (109381083): RAC-alpha serine/threonine-protein kinase [K04456; EC 2.7.11.1]
  AKT3 (109385353): RAC-gamma serine/threonine-protein kinase isoform X1 [K04456; EC 2.7.11.1]
  109385878: RAC-beta serine/threonine-protein kinase-like isoform X1 [K04456; EC 2.7.11.1]
  INS (109395936): insulin [K04526]
  INSR (109396062): insulin receptor [K04527; EC 2.7.10.1]
  GNAI3 (109375288): guanine nucleotide-binding protein G(k) subunit alpha [K04630]
  GNAI2 (109377665): guanine nucleotide-binding protein G(i) subunit alpha-2 [K04630]
  GNAI1 (109392892): guanine nucleotide-binding protein G(i) subunit alpha-1 [K04630]
  109380071: guanine nucleotide-binding protein G(s) subunit alpha isoforms XLas isoform X1 [K04632]
  109380072: neuroendocrine secretory protein 55 [K04632]
  NPY (109387857): pro-neuropeptide Y [K05232]
  TSHB (109392811): thyrotropin subunit beta [K05251]
  IRS2 (109383948): LOW QUALITY PROTEIN: insulin receptor substrate 2 [K07187]
  LIPE (109374451): hormone-sensitive lipase isoform X1 [K07188; EC 3.1.1.79]
  PRKG1 (109387521): cGMP-dependent protein kinase 1 [K07376; EC 2.7.11.12]
  ADCY1 (109373011): adenylate cyclase type 1 [K08041; EC 4.6.1.1]
  ADCY2 (109375976): adenylate cyclase type 2 [K08042; EC 4.6.1.1]
  ADCY3 (109385186): adenylate cyclase type 3 isoform X1 [K08043; EC 4.6.1.1]
  ADCY4 (109393593): adenylate cyclase type 4 [K08044; EC 4.6.1.1]
  ADCY5 (109387200): adenylate cyclase type 5 [K08045; EC 4.6.1.1]
  ADCY6 (109393238): adenylate cyclase type 6 isoform X1 [K08046; EC 4.6.1.1]
  ADCY7 (109383261): adenylate cyclase type 7 isoform X1 [K08047; EC 4.6.1.1]
  ADCY8 (109372359): adenylate cyclase type 8 [K08048; EC 4.6.1.1]
  ADCY9 (109392133): adenylate cyclase type 9 [K08049; EC 4.6.1.1]
  109387838: fatty acid-binding protein 4, adipocyte [K08753]
  PLIN1 (109381410): perilipin-1 [K08768]
  AQP7 (109371771): aquaporin-7 [K08771]
  PTGS2 (109379092): prostaglandin G/H synthase 2 [K11987; EC 1.14.99.1]
  NPR1 (109373524): atrial natriuretic peptide receptor 1 isoform X1 [K12323; EC 4.6.1.2]
  NPPA (109381245): natriuretic peptides A [K12334]
  PDE3B (109388277): cGMP-inhibited 3',5'-cyclic phosphodiesterase B [K13296; EC 3.1.4.17]
  ABHD5 (109377710): 1-acylglycerol-3-phosphate O-acyltransferase ABHD5 isoform X1 [K13699; EC 2.3.1.51]
  IRS1 (109396328): insulin receptor substrate 1 [K16172]
  PNPLA2 (109375650): patatin-like phospholipase domain-containing protein 2 [K16816; EC 3.1.1.3]
  109384153: HRAS-like suppressor 3 [K16817; EC 3.1.1.32, 3.1.1.4]
  109384320: HRAS-like suppressor 3 [K16817; EC 3.1.1.32, 3.1.1.4]
  109374927: insulin receptor substrate 1-like [K17445]
  IRS4 (109393345): insulin receptor substrate 4 [K17446]
  PRKG2 (109387927): cGMP-dependent protein kinase 2 isoform X1 [K19477; EC 2.7.11.12]
  CIDEC (109387256): cell death activator CIDE-C [K25878]
